Menaquinone biosynthesis in Thermococcus peptonophilus

Class: Quinol/quinone metabolism. Proteins placed by automatic annotation (unreviewed entries).

Sub-pathway: menaquinol from 1,4-dihydroxy-2-naphthoate
Step 2 of 2: demethylmenaquinone methyltransferase (EC 2.1.1.163). Genes: menG (A0127_09355, A0A142CX51)
  a 2-demethylmenaquinol + S-adenosyl-L-methionine = a menaquinol + S-adenosyl-L-homocysteine + H(+) [RHEA:42640]
